Protoporphyrin-IX biosynthesis in Ureibacillus terrenus

Class: Porphyrin-containing compound metabolism. Proteins placed by automatic annotation (unreviewed entries).

Sub-pathway: 5-aminolevulinate from L-glutamyl-tRNA(Glu)
Step 1 of 2: glutamyl-tRNA reductase (EC 1.2.1.70). Genes: hemA (FKZ59_11485, A0A540V0D7)
  (S)-4-amino-5-oxopentanoate + tRNA(Glu) + NADP(+) = L-glutamyl-tRNA(Glu) + NADPH + H(+) [RHEA:12344]
Step 2 of 2: glutamate-1-semialdehyde 2,1-aminomutase (EC 5.4.3.8). Genes: hemL (FKZ59_11460, A0A540V045), hemL (FKZ59_05720, A0A540V347)
  (S)-4-amino-5-oxopentanoate = 5-aminolevulinate [RHEA:14265]

Sub-pathway: coproporphyrinogen-III from 5-aminolevulinate
Step 1 of 4: porphobilinogen synthase (EC 4.2.1.24). Genes: hemB (FKZ59_11465, A0A540V1M1)
  2 5-aminolevulinate = porphobilinogen + 2 H2O + H(+) [RHEA:24064]
Step 3 of 4: uroporphyrinogen-III synthase (EC 4.2.1.75). Genes: FKZ59_11470 (A0A540V072)
  hydroxymethylbilane = uroporphyrinogen III + H2O [RHEA:18965]
Step 4 of 4: uroporphyrinogen decarboxylase (EC 4.1.1.37). Genes: hemE (FKZ59_08320, A0A540V1Z5)
  uroporphyrinogen III + 4 H(+) = coproporphyrinogen III + 4 CO2 [RHEA:19865]
